Tyrosine metabolism - Pseudomonas aeruginosa SCV20265
KEGG pathway paes00350
Organism: Pseudomonas aeruginosa SCV20265 (Prokaryotes > Bacteria > other Gammaproteobacteria > Pseudomonas)
The steps and any description are KEGG's general ones. This genome's genes are matched to them by orthology.
Class: Metabolism > Amino acid metabolism

## Tyrosine degradation, tyrosine => homogentisate (module M00044, complete in this genome)
1) L-Tyrosine <=> 3-(4-Hydroxyphenyl)pyruvate. L-Tyrosine + 2-Oxoglutarate <=> 3-(4-Hydroxyphenyl)pyruvate + L-Glutamate (R00734, EC 2.6.1.1, 2.6.1.57, 2.6.1.9). Catalysed by aspartate aminotransferase: SCV20265_4655; histidinol-phosphate aminotransferase: SCV20265_1895, SCV20265_2776, SCV20265_5073; aromatic-amino-acid transaminase: SCV20265_1909.
2) 3-(4-Hydroxyphenyl)pyruvate => Homogentisate. 3-(4-Hydroxyphenyl)pyruvate + Oxygen <=> Homogentisate + CO2 (R02521, EC 1.13.11.27). Catalysed by 4-hydroxyphenylpyruvate dioxygenase: SCV20265_4660.
3) Homogentisate => 4-Maleylacetoacetate. Homogentisate + Oxygen <=> 4-Maleylacetoacetate (R02519, EC 1.13.11.5). Catalysed by homogentisate 1,2-dioxygenase: SCV20265_3383.
4) 4-Maleylacetoacetate <=> 4-Fumarylacetoacetate (R03181, EC 5.2.1.2). Catalysed by maleylacetoacetate isomerase: SCV20265_2837, SCV20265_3385.
5) 4-Fumarylacetoacetate => Acetoacetate + Fumarate. Acetoacetate + Fumarate <=> 4-Fumarylacetoacetate + H2O (R01364, EC 3.7.1.2). Catalysed by fumarylacetoacetase: SCV20265_3384.

## Homoprotocatechuate degradation, homoprotocatechuate => 2-oxohept-3-enedioate (module M00533, complete in this genome)
1) 3,4-Dihydroxyphenylacetate <=> 2-Hydroxy-5-carboxymethylmuconate semialdehyde. 3,4-Dihydroxyphenylacetate + Oxygen <=> 2-Hydroxy-5-carboxymethylmuconate semialdehyde (R03303, EC 1.13.11.15). Catalysed by 3,4-dihydroxyphenylacetate 2,3-dioxygenase: SCV20265_0843.
2) 2-Hydroxy-5-carboxymethylmuconate semialdehyde <=> 5-Carboxymethyl-2-hydroxymuconate. 2-Hydroxy-5-carboxymethylmuconate semialdehyde + NAD+ + H2O <=> 5-Carboxymethyl-2-hydroxymuconate + NADH + H+ (R04418, EC 1.2.1.60). Catalysed by 5-carboxymethyl-2-hydroxymuconic-semialdehyde dehydrogenase: SCV20265_0844.
3) 5-Carboxymethyl-2-hydroxymuconate <=> 5-Carboxy-2-oxohept-3-enedioate (R04379, EC 5.3.3.10). Catalysed by 5-carboxymethyl-2-hydroxymuconate isomerase: SCV20265_0842, SCV20265_3427.
4) 5-Carboxy-2-oxohept-3-enedioate => 2-Hydroxyhepta-2,4-dienedioate. 5-Carboxy-2-oxohept-3-enedioate <=> 2-Hydroxyhepta-2,4-dienedioate + CO2 (R04380, EC 4.1.1.68). Catalysed by 5-oxopent-3-ene-1,2,5-tricarboxylate decarboxylase / 2-hydroxyhepta-2,4-diene-1,7-dioate isomerase: SCV20265_0845, SCV20265_0846.
5) 2-Hydroxyhepta-2,4-dienedioate <=> 2-Oxohept-3-enedioate. 2-Oxohept-3-enedioate <=> 2-Hydroxyhepta-2,4-dienedioate (R04134, EC 5.3.3.-). Catalysed by 5-oxopent-3-ene-1,2,5-tricarboxylate decarboxylase / 2-hydroxyhepta-2,4-diene-1,7-dioate isomerase: SCV20265_0845, SCV20265_0846.

## Further reactions
* 3,4-Dihydroxyphenylacetaldehyde => 3,4-Dihydroxyphenylacetate. 3,4-Dihydroxyphenylacetaldehyde + NAD+ + H2O <=> 3,4-Dihydroxyphenylacetate + NADH + H+ (R03300, EC 1.2.1.39). Catalysed by phenylacetaldehyde dehydrogenase: SCV20265_0899.
* Tyramine => 4-Hydroxyphenylacetaldehyde. Tyramine + H2O + Oxygen <=> 4-Hydroxyphenylacetaldehyde + Ammonia + Hydrogen peroxide (R02382, EC 1.4.3.4). Catalysed by monoamine oxidase: SCV20265_0439.
* 4-Hydroxyphenylacetaldehyde <=> 4-Hydroxyphenylacetate. 4-Hydroxyphenylacetaldehyde + NAD+ + H2O <=> 4-Hydroxyphenylacetate + NADH + H+ (R02695, EC 1.2.1.39). Catalysed by phenylacetaldehyde dehydrogenase: SCV20265_0899.
* 2,5-Dihydroxybenzoate => Maleylpyruvate. 2,5-Dihydroxybenzoate + Oxygen <=> Maleylpyruvate (R02656, EC 1.13.11.4). Catalysed by gentisate 1,2-dioxygenase: SCV20265_2840.
* 3-Fumarylpyruvate => Pyruvate + Fumarate. 3-Fumarylpyruvate + H2O <=> Fumarate + Pyruvate (R01085, EC 3.7.1.20). Catalysed by fumarylpyruvate hydrolase: SCV20265_2839.
* 4-Hydroxyphenylacetate => 3,4-Dihydroxyphenylacetate. 4-Hydroxyphenylacetate + Oxygen + NADH + H+ <=> 3,4-Dihydroxyphenylacetate + NAD+ + H2O (R02698, EC 1.14.14.9). Catalysed by 4-hydroxyphenylacetate 3-monooxygenase: SCV20265_0881; flavin reductase (NADH): SCV20265_0880.
* 2-Hydroxyhepta-2,4-dienedioate => 2,4-Dihydroxyhept-2-enedioate. 2-Hydroxyhepta-2,4-dienedioate + H2O <=> 2,4-Dihydroxyhept-2-enedioate (R06897, EC 4.2.1.-). Catalysed by 2-oxo-hept-3-ene-1,7-dioate hydratase: SCV20265_0840.
* 2,4-Dihydroxyhept-2-enedioate => Succinate semialdehyde. Succinate semialdehyde + Pyruvate <=> 2,4-Dihydroxyhept-2-enedioate (R01647, EC 4.1.2.52). Catalysed by 4-hydroxy-2-oxoheptanedioate aldolase: SCV20265_0839.
* Succinate semialdehyde => Succinate. Succinate semialdehyde + NAD+ + H2O <=> Succinate + NADH + H+ (R00713, EC 1.2.1.16). Catalysed by succinate-semialdehyde dehydrogenase / glutarate-semialdehyde dehydrogenase: SCV20265_0272.
* Succinate semialdehyde => Succinate. Succinate semialdehyde + NADP+ + H2O <=> Succinate + NADPH + H+ (R00714, EC 1.2.1.16, 1.2.1.79). Catalysed by succinate-semialdehyde dehydrogenase / glutarate-semialdehyde dehydrogenase: SCV20265_0272.
* 2-Oxohept-3-enedioate => 2,4-Dihydroxyhept-2-enedioate. 2-Oxohept-3-enedioate + H2O <=> 2,4-Dihydroxyhept-2-enedioate (R04132, EC 4.2.1.-). Catalysed by 2-oxo-hept-3-ene-1,7-dioate hydratase: SCV20265_0840.
* Dopamine => 3,4-Dihydroxyphenylacetaldehyde. Dopamine + H2O + Oxygen <=> 3,4-Dihydroxyphenylacetaldehyde + Ammonia + Hydrogen peroxide (R04300, EC 1.4.3.4). Catalysed by monoamine oxidase: SCV20265_0439.
* 3-Methoxytyramine => 3-Methoxy-4-hydroxyphenylacetaldehyde. 3-Methoxytyramine + H2O + Oxygen <=> 3-Methoxy-4-hydroxyphenylacetaldehyde + Hydrogen peroxide + Ammonia (R04890, EC 1.4.3.4). Catalysed by monoamine oxidase: SCV20265_0439.
* L-Noradrenaline => 3,4-Dihydroxymandelaldehyde. L-Noradrenaline + H2O + Oxygen <=> 3,4-Dihydroxymandelaldehyde + Ammonia + Hydrogen peroxide (R02532, EC 1.4.3.4). Catalysed by monoamine oxidase: SCV20265_0439.
* L-Normetanephrine => 3-Methoxy-4-hydroxyphenylglycolaldehyde. L-Normetanephrine + H2O + Oxygen <=> 3-Methoxy-4-hydroxyphenylglycolaldehyde + Ammonia + Hydrogen peroxide (R04893, EC 1.4.3.4). Catalysed by monoamine oxidase: SCV20265_0439.
* L-Adrenaline => 3,4-Dihydroxymandelaldehyde. L-Adrenaline + H2O + Oxygen <=> 3,4-Dihydroxymandelaldehyde + Methylamine + Hydrogen peroxide (R02919, EC 1.4.3.4). Catalysed by monoamine oxidase: SCV20265_0439.
* L-Metanephrine => 3-Methoxy-4-hydroxyphenylglycolaldehyde. L-Metanephrine + H2O + Oxygen <=> 3-Methoxy-4-hydroxyphenylglycolaldehyde + Hydrogen peroxide + Methylamine (R04894, EC 1.4.3.4). Catalysed by monoamine oxidase: SCV20265_0439.
* 3-Hydroxyphenylacetate => 3,4-Dihydroxyphenylacetate. 3-Hydroxyphenylacetate + Oxygen + NADH + H+ <=> 3,4-Dihydroxyphenylacetate + NAD+ + H2O (R03299, EC 1.14.14.9). Catalysed by 4-hydroxyphenylacetate 3-monooxygenase: SCV20265_0881; flavin reductase (NADH): SCV20265_0880.
* 3,4-Dihydroxyphenylethyleneglycol <=> 3,4-Dihydroxymandelaldehyde. 3,4-Dihydroxyphenylethyleneglycol + NAD+ <=> 3,4-Dihydroxymandelaldehyde + NADH + H+ (R04880, EC 1.1.1.1). Catalysed by S-(hydroxymethyl)glutathione dehydrogenase / alcohol dehydrogenase: SCV20265_1426; alcohol dehydrogenase, propanol-preferring: SCV20265_6158.

## Modules complete in this genome
* Tyrosine degradation, tyrosine => homogentisate (M00044)
* Homoprotocatechuate degradation, homoprotocatechuate => 2-oxohept-3-enedioate (M00533)
